L-isoleucine biosynthesis I (from threonine)

Organism: Zea mays Ms71
Source: MaizeGDB_E2P2_Ms71 E2P2 pathway table (computationally predicted pathway/genome database)

Reactions in order:
1. L-threonine => (Z)-2-aminobutenoate + H2O (RXN-15122)
   no enzyme is linked to this step in the database
2. (Z)-2-aminobutenoate => 2-iminobutanoate (RXN-15121; spontaneous)
3. 2-iminobutanoate + H2O => 2-oxobutanoate + ammonium (EC 3.5.99.10; RXN-15123; spontaneous)
   enzyme: 2-iminobutanoate/2-iminopropanoate deaminase, encoded by Zm00035ab335990
   follows step 1
4. H+ + pyruvate + 2-oxobutanoate => (S)-2-aceto-2-hydroxybutanoate + CO2 (EC 2.2.1.6; ACETOOHBUTSYN-RXN)
   enzyme: acetolactate synthase, encoded by Zm00035ab115430, Zm00035ab186240, Zm00035ab189880, Zm00035ab250450, Zm00035ab255630
   follows step 1
5. H+ + (S)-2-aceto-2-hydroxybutanoate + NADPH => (R)-2,3-dihydroxy-3-methylpentanoate + NADP+ (EC 1.1.1.86; ACETOOHBUTREDUCTOISOM-RXN)
   enzyme: ketol-acid reductoisomerase (NADP(+)), encoded by Zm00035ab159800, Zm00035ab163340, Zm00035ab222810, Zm00035ab357330
6. (R)-2,3-dihydroxy-3-methylpentanoate => (3S)-3-methyl-2-oxopentanoate + H2O (EC 4.2.1.9; DIHYDROXYMETVALDEHYDRAT-RXN)
   enzyme: dihydroxy-acid dehydratase, encoded by Zm00035ab040380, Zm00035ab181100
7. L-glutamate + (3S)-3-methyl-2-oxopentanoate => L-isoleucine + 2-oxoglutarate (EC 2.6.1.42; BRANCHED-CHAINAMINOTRANSFERILEU-RXN)
   enzyme: branched-chain-amino-acid transaminase, encoded by Zm00035ab010170, Zm00035ab018060, Zm00035ab023360, Zm00035ab076200, Zm00035ab419220

Genes (17): Zm00035ab335990, Zm00035ab115430, Zm00035ab186240, Zm00035ab189880, Zm00035ab250450, Zm00035ab255630, Zm00035ab159800, Zm00035ab163340, Zm00035ab222810, Zm00035ab357330, Zm00035ab040380, Zm00035ab181100, Zm00035ab010170, Zm00035ab018060, Zm00035ab023360, Zm00035ab076200, Zm00035ab419220

Identifier: ILEUSYN-PWY
Pathway class: L-isoleucine Biosynthesis
Linked pathways: L-threonine -> L-threonine biosynthesis
Evidence in the reference record: experimental

Summary (from the reference record of this pathway):
All three branched-chain amino acids, leucine, isoleucine and valine, are essential amino acids, which human and animals must obtain from their diet. The biosynthesis pathways in plants are largely inferred from microbial pathways. Valine and leucine are both derived from pyruvate. Their biosynthesis shares the same initial steps. On the other hand, isoleucine is derived from threonine. However, the isoleucine biosynthesis pathway is almost parallel to valine biosynthesis, except for its first step which involves a threonine deaminase. These two pathways share four common enzymes, each enzyme has dual substrate specificity. Many steps in the branched-chain amino acid biosynthesis pathways are commercially significant targets for herbicides. They include threonine deaminase, acetolactate synthase, and ketol-acid reductoisomerase. This pathway occurs in plastids.
